One subsystem of EMBL GEMs Leucobacter chromiiresistens JG 31, a genome-scale metabolic model of Leucobacter chromiiresistens JG 31: 101 reactions and 34 genes.
The model file names no subsystems; reactions are grouped by the subsystem or pathway that their identifiers have in BiGG, VMH, KEGG or MetaCyc, so a group may be only a fragment of its pathway.

- Acetoacetyl-ACP + H+ + NADPH ⇌ (3R)-3-Hydroxyacyl-[acyl-carrier protein] + NADP+ in the cytosol. 3-oxoacyl-[acyl-carrier-protein] reductase (n-C4:0) (EC 1.1.1.100), encoded by WP_010154875.1 or WP_010155203.1 or WP_010155874.1 or WP_010157514.1 or WP_010157601.1 or WP_010157717.1.
- (3R)-3-Hydroxyacyl-[acyl-carrier protein] → But-2-enoyl-[acyl-carrier protein] + H2O in the cytosol. 3-hydroxyacyl-[acyl-carrier-protein] dehydratase (n-C4:0) (EC 4.2.1.58), no gene assigned.
- But-2-enoyl-[acyl-carrier protein] + H+ + NADH → Butyryl-ACP (n-C4:0ACP) + NAD+ in the cytosol. Enoyl-[acyl-carrier-protein] reductase (NADH) (n-C4:0) (EC 2.3.1.-), encoded by WP_010157636.1.
- Butyryl-ACP (n-C4:0ACP) + H+ + Malonyl-[acyl-carrier protein] → 3-Oxohexanoyl-[acyl-carrier protein] + Acyl carrier protein + CO2 in the cytosol. 3-oxoacyl-[acyl-carrier-protein] synthase (n-C6:0) (EC 2.3.1.86), encoded by WP_010157097.1 or WP_010157426.1.
- 3-Oxohexanoyl-[acyl-carrier protein] + H+ + NADPH ⇌ (R)-3-Hydroxyhexanoyl-[acyl-carrier protein] + NADP+ in the cytosol. 3-oxoacyl-[acyl-carrier-protein] reductase (n-C6:0) (EC 2.3.1.86), encoded by WP_010154875.1 or WP_010155203.1 or WP_010155874.1 or WP_010157514.1 or WP_010157601.1 or WP_010157717.1.
- (R)-3-Hydroxyhexanoyl-[acyl-carrier protein] → H2O + Trans-Hex-2-enoyl-[acyl-carrier protein] in the cytosol. 3-hydroxyacyl-[acyl-carrier-protein] dehydratase (n-C6:0) (EC 4.2.1.59), no gene assigned.
- H+ + NADH + Trans-Hex-2-enoyl-[acyl-carrier protein] → Hexanoyl-ACP (n-C6:0ACP) + NAD+ in the cytosol. Enoyl-[acyl-carrier-protein] reductase (NADH) (n-C6:0) (EC 2.3.1.-), encoded by WP_010157636.1.
- H+ + Hexanoyl-ACP (n-C6:0ACP) + Malonyl-[acyl-carrier protein] → 3-Oxooctanoyl-[acyl-carrier protein] + Acyl carrier protein + CO2 in the cytosol. 3-oxoacyl-[acyl-carrier-protein] synthase (n-C8:0) (EC 2.3.1.86), encoded by WP_010157097.1 or WP_010157426.1.
- 3-Oxooctanoyl-[acyl-carrier protein] + H+ + NADPH ⇌ (R)-3-Hydroxyoctanoyl-[acyl-carrier protein] + NADP+ in the cytosol. 3-oxoacyl-[acyl-carrier-protein] reductase (n-C8:0) (EC 2.3.1.86), encoded by WP_010154875.1 or WP_010155203.1 or WP_010155874.1 or WP_010157514.1 or WP_010157601.1 or WP_010157717.1.
- (R)-3-Hydroxyoctanoyl-[acyl-carrier protein] → H2O + Trans-Oct-2-enoyl-[acyl-carrier protein] in the cytosol. 3-hydroxyacyl-[acyl-carrier-protein] dehydratase (n-C8:0) (EC 4.2.1.59), no gene assigned.
- H+ + NADH + Trans-Oct-2-enoyl-[acyl-carrier protein] → NAD+ + Octanoyl-ACP (n-C8:0ACP) in the cytosol. Enoyl-[acyl-carrier-protein] reductase (NADH) (n-C8:0) (EC 2.3.1.-), encoded by WP_010157636.1.
- H+ + Malonyl-[acyl-carrier protein] + Octanoyl-ACP (n-C8:0ACP) → 3-Oxodecanoyl-[acyl-carrier protein] + Acyl carrier protein + CO2 in the cytosol. 3-oxoacyl-[acyl-carrier-protein] synthase (n-C10:0) (EC 2.3.1.86), encoded by WP_010157097.1 or WP_010157426.1.
- 3-Oxodecanoyl-[acyl-carrier protein] + H+ + NADPH ⇌ (R)-3-Hydroxydecanoyl-[acyl-carrier protein] + NADP+ in the cytosol. 3-oxoacyl-[acyl-carrier-protein] reductase (n-C10:0) (EC 2.3.1.86), encoded by WP_010154875.1 or WP_010155203.1 or WP_010155874.1 or WP_010157514.1 or WP_010157601.1 or WP_010157717.1.
- (R)-3-Hydroxydecanoyl-[acyl-carrier protein] → H2O + Trans-Dec-2-enoyl-[acyl-carrier protein] in the cytosol. 3-hydroxyacyl-[acyl-carrier-protein] dehydratase (n-C10:0) (EC 4.2.1.59), no gene assigned.
- H+ + NADH + Trans-Dec-2-enoyl-[acyl-carrier protein] → Decanoyl-ACP (n-C10:0ACP) + NAD+ in the cytosol. Enoyl-[acyl-carrier-protein] reductase (NADH) (n-C10:0) (EC 2.3.1.-), encoded by WP_010157636.1.
- Decanoyl-ACP (n-C10:0ACP) + H+ + Malonyl-[acyl-carrier protein] → 3-Oxododecanoyl-[acyl-carrier protein] + Acyl carrier protein + CO2 in the cytosol. 3-oxoacyl-[acyl-carrier-protein] synthase (n-C12:0) (EC 2.3.1.86), encoded by WP_010157097.1 or WP_010157426.1.
- 3-Oxododecanoyl-[acyl-carrier protein] + H+ + NADPH ⇌ (R)-3-Hydroxydodecanoyl-[acyl-carrier protein] + NADP+ in the cytosol. 3-oxoacyl-[acyl-carrier-protein] reductase (n-C12:0) (EC 2.3.1.86), encoded by WP_010154875.1 or WP_010155203.1 or WP_010155874.1 or WP_010157514.1 or WP_010157601.1 or WP_010157717.1.
- (R)-3-Hydroxydodecanoyl-[acyl-carrier protein] → H2O + Trans-Dodec-2-enoyl-[acyl-carrier protein] in the cytosol. 3-hydroxyacyl-[acyl-carrier-protein] dehydratase (n-C12:0) (EC 4.2.1.59), no gene assigned.
- H+ + NADH + Trans-Dodec-2-enoyl-[acyl-carrier protein] → Dodecanoyl-ACP (n-C12:0ACP) + NAD+ in the cytosol. Enoyl-[acyl-carrier-protein] reductase (NADH) (n-C12:0) (EC 2.3.1.-), encoded by WP_010157636.1.
- Dodecanoyl-ACP (n-C12:0ACP) + H+ + Malonyl-[acyl-carrier protein] → 3-Oxotetradecanoyl-[acyl-carrier protein] + Acyl carrier protein + CO2 in the cytosol. 3-oxoacyl-[acyl-carrier-protein] synthase (n-C14:0) (EC 2.3.1.86), encoded by WP_010157097.1 or WP_010157426.1.
- 3-Oxotetradecanoyl-[acyl-carrier protein] + H+ + NADPH ⇌ (R)-3-Hydroxytetradecanoyl-[acyl-carrier protein] + NADP+ in the cytosol. 3-oxoacyl-[acyl-carrier-protein] reductase (n-C14:0) (EC 2.3.1.86), encoded by WP_010154875.1 or WP_010155203.1 or WP_010155874.1 or WP_010157514.1 or WP_010157601.1 or WP_010157717.1.
- (R)-3-Hydroxytetradecanoyl-[acyl-carrier protein] → H2O + Trans-Tetradec-2-enoyl-[acyl-carrier protein] in the cytosol. 3-hydroxyacyl-[acyl-carrier-protein] dehydratase (n-C14:0) (EC 4.2.1.59), no gene assigned.
- H+ + NADH + Trans-Tetradec-2-enoyl-[acyl-carrier protein] → Myristoyl-ACP (n-C14:0ACP) + NAD+ in the cytosol. Enoyl-[acyl-carrier-protein] reductase (NADH) (n-C14:0) (EC 2.3.1.-), encoded by WP_010157636.1.
- H+ + Malonyl-[acyl-carrier protein] + Myristoyl-ACP (n-C14:0ACP) → 3-Oxohexadecanoyl-[acyl-carrier protein] + Acyl carrier protein + CO2 in the cytosol. 3-oxoacyl-[acyl-carrier-protein] synthase (n-C16:0) (EC 2.3.1.86), encoded by WP_010157097.1 or WP_010157426.1.
- 3-Oxohexadecanoyl-[acyl-carrier protein] + H+ + NADPH ⇌ R-3-hydroxypalmitoyl-[acyl-carrier protein] + NADP+ in the cytosol. 3-oxoacyl-[acyl-carrier-protein] reductase (n-C16:0) (EC 2.3.1.86), encoded by WP_010154875.1 or WP_010155203.1 or WP_010155874.1 or WP_010157514.1 or WP_010157601.1 or WP_010157717.1.
- R-3-hydroxypalmitoyl-[acyl-carrier protein] → H2O + Trans-Hexadec-2-enoyl-[acyl-carrier protein] in the cytosol. 3-hydroxyacyl-[acyl-carrier-protein] dehydratase (n-C16:0) (EC 4.2.1.59), no gene assigned.
- H+ + NADH + Trans-Hexadec-2-enoyl-[acyl-carrier protein] → NAD+ + Palmitoyl-ACP (n-C16:0ACP) in the cytosol. Enoyl-[acyl-carrier-protein] reductase (NADH) (n-C16:0) (EC 1.3.1.9), encoded by WP_010157636.1.
- H+ + Malonyl-[acyl-carrier protein] + Palmitoyl-ACP (n-C16:0ACP) → 3-Oxooctadecanoyl-[acyl-carrier protein] + Acyl carrier protein + CO2 in the cytosol. 3-oxoacyl-[acyl-carrier-protein] synthase (n-C18:0) (EC 2.3.1.41), encoded by WP_010157097.1 or WP_010157426.1.
- 3-Oxooctadecanoyl-[acyl-carrier protein] + H+ + NADPH ⇌ (R)-3-Hydroxyoctadecanoyl-[acyl-carrier protein] + NADP+ in the cytosol. 3-oxoacyl-[acyl-carrier-protein] reductase (n-C18:0) (EC 1.1.1.100), encoded by WP_010154875.1 or WP_010155203.1 or WP_010155874.1 or WP_010157514.1 or WP_010157601.1 or WP_010157717.1.
- (R)-3-Hydroxyoctadecanoyl-[acyl-carrier protein] → H2O + Trans-octadec-2-enoyl-[acyl-carrier protein] in the cytosol. 3-hydroxyacyl-[acyl-carrier-protein] dehydratase (n-C18:0) (EC 4.2.1.61), no gene assigned.
- H+ + NADH + Trans-octadec-2-enoyl-[acyl-carrier protein] → NAD+ + Octadecanoyl-ACP (n-C18:0ACP) in the cytosol. Enoyl-[acyl-carrier-protein] reductase (NADH) (n-C18:0) (EC 1.3.1.9), encoded by WP_010157636.1.
- Acyl carrier protein + ATP + Tetradecanoate (n-C14:0) → AMP + Myristoyl-ACP (n-C14:0ACP) + Diphosphate in the cytosol. Acyl-[acyl-carrier-protein] synthetase (n-C14:0) (EC 6.2.1.20), no gene assigned.
- Acyl carrier protein + ATP + Tetradecenoate (n-C14:1) → AMP + Diphosphate + Cis-tetradec-7-enoyl-[acyl-carrier protein] (n-C14:1) in the cytosol. Acyl-[acyl-carrier-protein] synthetase  (n-C14:1) (EC 6.2.1.20), no gene assigned.
- H+ + Malonyl-[acyl-carrier protein] + Cis-tetradec-7-enoyl-[acyl-carrier protein] (n-C14:1) → 3-oxo-cis-palm-9-eoyl-[acyl-carrier protein] + Acyl carrier protein + CO2 in the cytosol. 3-oxoacyl-[acyl-carrier-protein] synthase (n-C16:1) (EC 2.3.1.41), encoded by WP_010157097.1 or WP_010157426.1.
- 3-oxo-cis-palm-9-eoyl-[acyl-carrier protein] + H+ + NADPH → (R)-3-hydroxy-cis-palm-9-eoyl-[acyl-carrier protein] + NADP+ in the cytosol. 3-oxoacyl-[acyl-carrier-protein] reductase (n-C16:1) (EC 1.1.1.100), encoded by WP_010154875.1 or WP_010155203.1 or WP_010155874.1 or WP_010157514.1 or WP_010157601.1 or WP_010157717.1.
- (R)-3-hydroxy-cis-palm-9-eoyl-[acyl-carrier protein] → H2O + Trans-3-cis-9-palmitoleoyl-[acyl-carrier protein] in the cytosol. 3-hydroxyacyl-[acyl-carrier-protein] dehydratase (n-C16:1) (EC 4.2.1.61), no gene assigned.
- H+ + NADH + Trans-3-cis-9-palmitoleoyl-[acyl-carrier protein] → Cis-hexadec-9-enoyl-[acyl-carrier protein] (n-C16:1) + NAD+ in the cytosol. Enoyl-[acyl-carrier-protein] reductase (NADH) (n-C16:1) (EC 1.3.1.9), encoded by WP_010157636.1.
- H+ + Cis-hexadec-9-enoyl-[acyl-carrier protein] (n-C16:1) + Malonyl-[acyl-carrier protein] → 3-oxo-cis-vacc-11-enoyl-[acyl-carrier protein] + Acyl carrier protein + CO2 in the cytosol. 3-oxoacyl-[acyl-carrier-protein] synthase (n-C18:1) (EC 2.3.1.179), encoded by WP_010157097.1 or WP_010157426.1.
- 3-oxo-cis-vacc-11-enoyl-[acyl-carrier protein] + H+ + NADPH → (R)-3-hydroxy-cis-vacc-11-enoyl-[acyl-carrier protein] + NADP+ in the cytosol. 3-oxoacyl-[acyl-carrier-protein] reductase (n-C18:1) (EC 1.1.1.100), encoded by WP_010154875.1 or WP_010155203.1 or WP_010155874.1 or WP_010157514.1 or WP_010157601.1 or WP_010157717.1.
- (R)-3-hydroxy-cis-vacc-11-enoyl-[acyl-carrier protein] → H2O + Trans-3-cis-11-vacceoyl-[acyl-carrier protein] in the cytosol. 3-hydroxyacyl-[acyl-carrier-protein] dehydratase (n-C18:1) (EC 4.2.1.61), no gene assigned.
- H+ + NADH + Trans-3-cis-11-vacceoyl-[acyl-carrier protein] → NAD+ + Cis-octadec-11-enoyl-[acyl-carrier protein] (n-C18:1) in the cytosol. Enoyl-[acyl-carrier-protein] reductase (NADH) (n-C18:1) (EC 1.3.1.9), encoded by WP_010157636.1.
- Acyl carrier protein + ATP + Hexadecanoate (n-C16:0) → AMP + Palmitoyl-ACP (n-C16:0ACP) + Diphosphate in the cytosol. Acyl-[acyl-carrier-protein] synthetase  (n-C16:0) (EC 6.2.1.20), no gene assigned.
- Acyl carrier protein + ATP + Octadecenoate (n-C18:1) → AMP + Cis-octadec-11-enoyl-[acyl-carrier protein] (n-C18:1) + Diphosphate in the cytosol. Acyl-[acyl-carrier-protein] synthetase  (n-C18:1), no gene assigned.
- Acyl carrier protein + ATP + Dodecanoate (n-C12:0) → AMP + Dodecanoyl-ACP (n-C12:0ACP) + Diphosphate in the cytosol. Acyl-[acyl-carrier-protein] synthetase  (n-C12:0) (EC 6.2.1.), no gene assigned.
- Acyl carrier protein + ATP + Decanoate (n-C10:0) → AMP + Decanoyl-ACP (n-C10:0ACP) + Diphosphate in the cytosol. Acyl-[acyl-carrier-protein] synthetase  (n-C10:0) (EC 6.2.1.20), no gene assigned.
- Acyl carrier protein + ATP + Octanoate (n-C8:0) → AMP + Octanoyl-ACP (n-C8:0ACP) + Diphosphate in the cytosol. Acyl-[acyl-carrier-protein] synthetase  (n-C8:0) (EC 6.2.1.), no gene assigned.
- Trans-Dec-2-enoyl-[acyl-carrier protein] ⇌ Cis-dec-3-enoyl-[acyl-carrier protein] (n-C10:1) in the cytosol. Trans-2-decenoyl-ACP isomerase, no gene assigned.
- Cis-dec-3-enoyl-[acyl-carrier protein] (n-C10:1) + H+ + Malonyl-[acyl-carrier protein] → 3-oxo-cis-dodec-5-enoyl-[acyl-carrier protein] + Acyl carrier protein + CO2 in the cytosol. 3-oxoacyl-[acyl-carrier-protein] synthase (n-C12:1) (EC 2.3.1.41), encoded by WP_010157097.1 or WP_010157426.1.
- 3-oxo-cis-dodec-5-enoyl-[acyl-carrier protein] + H+ + NADPH → (R)-3-hydroxy-cis-dodec-5-enoyl-[acyl-carrier protein] + NADP+ in the cytosol. 3-oxoacyl-[acyl-carrier-protein] reductase (n-C12:1) (EC 1.1.1.100), encoded by WP_010154875.1 or WP_010155203.1 or WP_010155874.1 or WP_010157514.1 or WP_010157601.1 or WP_010157717.1.
- (R)-3-hydroxy-cis-dodec-5-enoyl-[acyl-carrier protein] → H2O + Trans-3-cis-5-dodecenoyl-[acyl-carrier protein] in the cytosol. 3-hydroxyacyl-[acyl-carrier-protein] dehydratase (n-C12:1) (EC 4.2.1.61), no gene assigned.
- H+ + NADH + Trans-3-cis-5-dodecenoyl-[acyl-carrier protein] → Cis-dodec-5-enoyl-[acyl-carrier protein] (n-C12:1) + NAD+ in the cytosol. Enoyl-[acyl-carrier-protein] reductase (NADH) (n-C12:1) (EC 1.3.1.9), encoded by WP_010157636.1.
- Cis-dodec-5-enoyl-[acyl-carrier protein] (n-C12:1) + H+ + Malonyl-[acyl-carrier protein] → 3-oxo-cis-myristol-7-eoyl-[acyl-carrier protein] + Acyl carrier protein + CO2 in the cytosol. 3-oxoacyl-[acyl-carrier-protein] synthase (n-C14:1) (EC 2.3.1.41), encoded by WP_010157097.1 or WP_010157426.1.
- 3-oxo-cis-myristol-7-eoyl-[acyl-carrier protein] + H+ + NADPH → (R)-3-hydroxy-cis-myristol-7-eoyl-[acyl-carrier protein] + NADP+ in the cytosol. 3-oxoacyl-[acyl-carrier-protein] reductase (n-C14:1) (EC 1.1.1.100), encoded by WP_010154875.1 or WP_010155203.1 or WP_010155874.1 or WP_010157514.1 or WP_010157601.1 or WP_010157717.1.
- (R)-3-hydroxy-cis-myristol-7-eoyl-[acyl-carrier protein] → H2O + Trans-3-cis-7-myristoleoyl-[acyl-carrier protein] in the cytosol. 3-hydroxyacyl-[acyl-carrier-protein] dehydratase (n-C14:1) (EC 4.2.1.61), no gene assigned.
- H+ + NADH + Trans-3-cis-7-myristoleoyl-[acyl-carrier protein] → NAD+ + Cis-tetradec-7-enoyl-[acyl-carrier protein] (n-C14:1) in the cytosol. Enoyl-[acyl-carrier-protein] reductase (NADH) (n-C14:1) (EC 1.3.1.9), encoded by WP_010157636.1.
- 2 D-Alanine + ATP ⇌ ADP + D-Alanyl-D-alanine + H+ + Phosphate in the cytosol. D-alanine-D-alanine ligase (reversible) (EC 6.3.2.4), encoded by WP_010156866.1.
- D-Alanyl-D-alanine + ATP + UDP-N-acetylmuramoyl-L-alanyl-D-gamma-glutamyl-meso-2,6-diaminopimelate → ADP + H+ + Phosphate + UDP-N-acetylmuramoyl-L-alanyl-D-glutamyl-meso-2,6-diaminopimeloyl-D-alanyl-D-alanine in the cytosol. UDP-N-acetylmuramoyl-L-alanyl-D-glutamyl-meso-2,6-diaminopimeloyl-D-alanyl-D-alanine synthetase (EC 6.3.2.10), encoded by WP_010157365.1.
- Undecaprenyl phosphate + UDP-N-acetylmuramoyl-L-alanyl-D-glutamyl-meso-2,6-diaminopimeloyl-D-alanyl-D-alanine → Undecaprenyl-diphospho-N-acetylmuramoyl-L-alanyl-D-glutamyl-meso-2,6-diaminopimeloyl-D-alanyl-D-alanine + UMP in the cytosol. Phospho-N-acetylmuramoyl-pentapeptide-transferase (meso-2,6-diaminopimelate) (EC 2.7.8.13), encoded by WP_010157364.1.
- UDP-N-acetyl-D-glucosamine + Undecaprenyl-diphospho-N-acetylmuramoyl-L-alanyl-D-glutamyl-meso-2,6-diaminopimeloyl-D-alanyl-D-alanine → H+ + Undecaprenyl-diphospho-N-acetylmuramoyl-(N-acetylglucosamine)-L-ala-D-glu-meso-2,6-diaminopimeloyl-D-ala-D-ala + UDP in the cytosol. UDP-N-acetylglucosamine-N-acetylmuramyl-(pentapeptide)pyrophosphoryl-undecaprenol N-acetylglucosamine transferase (EC 2.4.1.227), encoded by WP_010157361.1.
- ATP [cytosol] + CoA [cytosol] + Decanoate (n-C10:0) [periplasm] + H+ [periplasm] → AMP [cytosol] + Decanoyl-CoA (n-C10:0CoA) [cytosol] + H+ [cytosol] + Diphosphate [cytosol]. Fatty-acid-CoA ligase (decanoate transport via vectoral Co-A coupling), encoded by WP_010155937.1.
- Decanoyl-CoA (n-C10:0CoA) + H2O → CoA + Decanoate (n-C10:0) + H+ in the cytosol. Fatty-acid-CoA thioesterase (decanoate) (EC 3.1.2.2), encoded by WP_010157339.1.
- ATP [cytosol] + CoA [cytosol] + Dodecanoate (n-C12:0) [periplasm] + H+ [periplasm] → AMP [cytosol] + Dodecanoyl-CoA (n-C12:0CoA) [cytosol] + H+ [cytosol] + Diphosphate [cytosol]. Fatty-acid-CoA ligase (dodecanoate transport via vectoral Co-A coupling), encoded by WP_010155937.1.
- Dodecanoyl-CoA (n-C12:0CoA) + H2O → CoA + Dodecanoate (n-C12:0) + H+ in the cytosol. Fatty-acid-CoA thioesterase (dodecanoate) (EC 3.1.2.2), encoded by WP_010157339.1.
- ATP [cytosol] + CoA [cytosol] + H+ [periplasm] + Tetradecanoate (n-C14:0) [periplasm] → AMP [cytosol] + H+ [cytosol] + Diphosphate [cytosol] + Tetradecanoyl-CoA (n-C14:0CoA) [cytosol]. Fatty-acid-CoA ligase (tetradecanoate transport via vectoral Co-A coupling), encoded by WP_010155937.1.
- H2O + Tetradecanoyl-CoA (n-C14:0CoA) → CoA + H+ + Tetradecanoate (n-C14:0) in the cytosol. Fatty-acid-CoA thioesterase (tetradecanoate) (EC 3.1.2.2), encoded by WP_010155504.1 or WP_010157339.1.
- ATP [cytosol] + CoA [cytosol] + H+ [periplasm] + Tetradecenoate (n-C14:1) [periplasm] → AMP [cytosol] + H+ [cytosol] + Diphosphate [cytosol] + Tetradecenoyl-CoA (n-C14:1CoA) [cytosol]. Fatty-acid-CoA ligase (tetradecenoate transport via vectoral Co-A coupling), encoded by WP_010155937.1.
- H2O + Tetradecenoyl-CoA (n-C14:1CoA) → CoA + H+ + Tetradecenoate (n-C14:1) in the cytosol. Fatty-acid-CoA thioesterase (tetradecenoate), encoded by WP_010157339.1.
- ATP [cytosol] + CoA [cytosol] + H+ [periplasm] + Hexadecanoate (n-C16:0) [periplasm] → AMP [cytosol] + H+ [cytosol] + Palmitoyl-CoA (n-C16:0CoA) [cytosol] + Diphosphate [cytosol]. Fatty-acid-CoA ligase (hexadecanoate transport via vectoral Co-A coupling), encoded by WP_010155937.1.
- H2O + Palmitoyl-CoA (n-C16:0CoA) → CoA + H+ + Hexadecanoate (n-C16:0) in the cytosol. Fatty-acid-CoA thioesterase (hexadecanoate) (EC 3.1.2.22), encoded by WP_010155504.1 or WP_010157339.1.
- ATP [cytosol] + CoA [cytosol] + H+ [periplasm] + Hexadecenoate (n-C16:1) [periplasm] → AMP [cytosol] + H+ [cytosol] + Hexadecenoyl-CoA (n-C16:1CoA) [cytosol] + Diphosphate [cytosol]. Fatty-acid-CoA ligase (hexadecenoate transport via vectoral Co-A coupling), encoded by WP_010155937.1.
- H2O + Hexadecenoyl-CoA (n-C16:1CoA) → CoA + H+ + Hexadecenoate (n-C16:1) in the cytosol. Fatty-acid-CoA thioesterase (hexadecenoate), encoded by WP_010155504.1 or WP_010157339.1.
- ATP [cytosol] + CoA [cytosol] + H+ [periplasm] + Octadecanoate (n-C18:0) [periplasm] → AMP [cytosol] + H+ [cytosol] + Diphosphate [cytosol] + Stearoyl-CoA (n-C18:0CoA) [cytosol]. Fatty-acid-CoA ligase (octadecanoate transport via vectoral Co-A coupling), encoded by WP_010155937.1.
- H2O + Stearoyl-CoA (n-C18:0CoA) → CoA + H+ + Octadecanoate (n-C18:0) in the cytosol. Fatty-acid-CoA thioesterase (octadecanoate) (EC 3.1.2.2), encoded by WP_010157339.1.
- ATP [cytosol] + CoA [cytosol] + H+ [periplasm] + Octadecenoate (n-C18:1) [periplasm] → AMP [cytosol] + H+ [cytosol] + Octadecenoyl-CoA (n-C18:1CoA) [cytosol] + Diphosphate [cytosol]. Fatty-acid-CoA ligase (octadecenoate transport via vectoral Co-A coupling), encoded by WP_010155937.1.
- H2O + Octadecenoyl-CoA (n-C18:1CoA) → CoA + H+ + Octadecenoate (n-C18:1) in the cytosol. Fatty-acid-CoA thioesterase (octadecenoate), encoded by WP_010157339.1.
- ATP [cytosol] + CoA [cytosol] + H+ [periplasm] + Hexanoate (n-C6:0) [periplasm] → AMP [cytosol] + H+ [cytosol] + Hexanoyl-CoA (n-C6:0CoA) [cytosol] + Diphosphate [cytosol]. Fatty-acid-CoA ligase (hexanoate transport via vectoral Co-A coupling), encoded by WP_010155937.1.
- H2O + Hexanoyl-CoA (n-C6:0CoA) → CoA + H+ + Hexanoate (n-C6:0) in the cytosol. Fatty-acid-CoA thioesterase (hexanoate), encoded by WP_010157339.1.
- ATP [cytosol] + CoA [cytosol] + H+ [periplasm] + Octanoate (n-C8:0) [periplasm] → AMP [cytosol] + H+ [cytosol] + Octanoyl-CoA (n-C8:0CoA) [cytosol] + Diphosphate [cytosol]. Fatty-acid-CoA ligase (octanoate transport via vectoral Co-A coupling), encoded by WP_010155937.1.
- H2O + Octanoyl-CoA (n-C8:0CoA) → CoA + H+ + Octanoate (n-C8:0) in the cytosol. Fatty-acid-CoA thioesterase (octanoate), encoded by WP_010157339.1.
- Acetyl-CoA + D-Glucosamine 1-phosphate → N-Acetyl-D-glucosamine 1-phosphate + CoA + H+ in the cytosol. Glucosamine-1-phosphate N-acetyltransferase (EC 2.3.1.157), encoded by WP_010157532.1.
- N-Acetyl-D-glucosamine 1-phosphate + H+ + UTP → Diphosphate + UDP-N-acetyl-D-glucosamine in the cytosol. UDP-N-acetylglucosamine diphosphorylase (EC 2.7.7.23), encoded by WP_010157532.1.
- Phosphoenolpyruvate + UDP-N-acetyl-D-glucosamine → Phosphate + UDP-N-acetyl-3-O-(1-carboxyvinyl)-D-glucosamine in the cytosol. UDP-N-acetylglucosamine 1-carboxyvinyltransferase (EC 2.5.1.7), encoded by WP_010156863.1.
- H+ + NADPH + UDP-N-acetyl-3-O-(1-carboxyvinyl)-D-glucosamine → NADP+ + UDP-N-acetylmuramate in the cytosol. UDP-N-acetylenolpyruvoylglucosamine reductase (EC 1.3.1.98), encoded by WP_010155069.1.
- L-Alanine + ATP + UDP-N-acetylmuramate → ADP + H+ + Phosphate + UDP-N-acetylmuramoyl-L-alanine in the cytosol. UDP-N-acetylmuramoyl-L-alanine synthetase (EC 6.3.2.8), encoded by WP_010157360.1.
- ATP + D-Glutamate + UDP-N-acetylmuramoyl-L-alanine → ADP + H+ + Phosphate + UDP-N-acetylmuramoyl-L-alanyl-D-glutamate in the cytosol. UDP-N-acetylmuramoyl-L-alanyl-D-glutamate synthetase (EC 6.3.2.9), encoded by WP_050803133.1.
- Meso-2,6-Diaminoheptanedioate + ATP + UDP-N-acetylmuramoyl-L-alanyl-D-glutamate → ADP + H+ + Phosphate + UDP-N-acetylmuramoyl-L-alanyl-D-gamma-glutamyl-meso-2,6-diaminopimelate in the cytosol. UDP-N-acetylmuramoyl-L-alanyl-D-glutamyl-meso-2,6-diaminopimelate synthetase (EC 6.3.2.13), encoded by WP_010156902.1 or WP_010157366.1.
- D-Glucose 1-phosphate + H+ + UTP → Diphosphate + UDPglucose in the cytosol. UTP-glucose-1-phosphate uridylyltransferase (irreversible) (EC 2.7.7.9), encoded by WP_010156257.1.
- H2O + 2 NAD+ + UDPglucose → 3 H+ + 2 NADH + UDP-D-glucuronate in the cytosol. UDPglucose 6-dehydrogenase (EC 1.1.1.22), encoded by WP_010154912.1.
- D-Fructose 6-phosphate + L-Glutamine → D-Glucosamine 6-phosphate + L-Glutamate in the cytosol. Glutamine-fructose-6-phosphate transaminase (EC 2.6.1.16), encoded by WP_010155256.1 or WP_010156434.1 or WP_029608060.1.
- D-Glucosamine 1-phosphate ⇌ D-Glucosamine 6-phosphate in the cytosol. Phosphoglucosamine mutase (EC 5.4.2.10), encoded by WP_010155126.1.
- D-Glutamate ⇌ L-Glutamate in the cytosol. Glutamate racemase (EC 5.1.1.3), encoded by WP_010156854.1.
- H2O + 1D-myo-Inositol 1-phosphate → Myo-Inositol + Phosphate in the cytosol. Myo-inositol 1-phosphatase (EC 3.1.3.25), encoded by WP_010156565.1.
- 2 Undecaprenyl-diphospho-N-acetylmuramoyl-(N-acetylglucosamine)-L-ala-D-glu-meso-2,6-diaminopimeloyl-D-ala-D-ala → 2 H+ + Two linked disacharide pentapeptide murein units (uncrosslinked, middle of chain) + 2 Undecaprenyl diphosphate in the extracellular space. Murein polymerizing transglycosylase, encoded by WP_010154984.1.
- Two linked disacharide pentapeptide murein units (uncrosslinked, middle of chain) → D-Alanine + Two disacharide linked murein units, pentapeptide crosslinked tetrapeptide (A2pm->D-ala) (middle of chain) in the extracellular space. Murein crosslinking transpeptidase 1A:(A2pm->D-ala) (periplasm), encoded by WP_010154984.1.
- Two linked disacharide pentapeptide murein units (uncrosslinked, middle of chain) → D-Alanyl-D-alanine + Two disacharide linked murein units, pentapeptide corsslinked tripeptide (A2pm->A2pm) (middle of chain) in the extracellular space. Murein crosslinking transpeptidase 1B:(A2pm->A2pm) (periplasm), encoded by WP_010154984.1.
- Two linked disacharide pentapeptide murein units (uncrosslinked, middle of chain) + Undecaprenyl-diphospho-N-acetylmuramoyl-(N-acetylglucosamine)-L-ala-D-glu-meso-2,6-diaminopimeloyl-D-ala-D-ala → H+ + Three linked disacharide pentapeptide murein units (uncrosslinked, middle of chain) + Undecaprenyl diphosphate in the extracellular space. Murein polymerizing transglycosylase 2 (three linked units), encoded by WP_010154984.1.
- Three linked disacharide pentapeptide murein units (uncrosslinked, middle of chain) → 2 D-Alanine + Three disacharide linked murein units (pentapeptide crosslinked tetrapeptide (A2pm->D-ala) tetrapeptide corsslinked tetrapeptide (A2pm->D-ala)) (middle of chain) in the extracellular space. Murein crosslinking transpeptidase 1A:(A2pm->D-ala) (periplasm), encoded by WP_010154984.1.
- H2O + Undecaprenyl diphosphate → H+ + Phosphate + Undecaprenyl phosphate in the cytosol. Undecaprenyl-diphosphatase, encoded by WP_010157285.1.
- Undecaprenyl phosphate + Uridine 5''-diphospho-{beta}-4-deoxy-4-amino-L-arabinose → Undecaprenyl phosphate-4-amino-4-deoxy-L-arabinose + UDP in the cytosol. Undecaprenyl phosphate 4-amino-4-deoxy L-arabinose synthase, no gene assigned.
- GDP-D-mannose + H2O → GMP + 2 H+ + D-Mannose 1-phosphate in the cytosol. GDP-mannose phyrophosphatase (EC 3.6.1.21), no gene assigned.
- GDP + H+ + D-Mannose 1-phosphate → GDP-D-mannose + Phosphate in the cytosol. Mannose-1-phosphate guanylyltransferase (GDP) (EC 2.7.7.22), encoded by WP_010156004.1.

Subsystem: Cell Envelope Biosynthesis